4 hydroxyphenylacetate catabolism in Chryseobacterium taihuense CGMCC 1 10941
Subsystem of EMBL GEMs Chryseobacterium taihuense CGMCC 1 10941, a genome-scale metabolic model of Chryseobacterium taihuense CGMCC 1 10941. It holds 6 reactions and 1 gene.
The model file names no subsystems; reactions are grouped by the subsystem or pathway that their identifiers have in BiGG, VMH, KEGG or MetaCyc, so a group may be only a fragment of its pathway.

reaction | equation | compartment | EC | gene rule | PMID
4HOXPACMOF: 4 hydroxyphenylacetate 3 monooxygenase FADH2 | FADH2 + O2 + 4-Hydroxyphenylacetate -> FAD + H2O + 3-4-Dihydroxyphenylacetate | cytosol | 1.14.14.9 | - | -
DHPDO: 3 4 dihydroxyphenylacetate 2 3 dioxygenase | O2 + 3-4-Dihydroxyphenylacetate -> H+ + 2-Hydroxy-5-carboxymethylmuconate-Semialdehyde | cytosol | 1.13.11.15 | - | -
CMCMSAD: 4 carboxy 2 hydroxymuconate 6 semialdehyde dehydrogenase | H2O + NAD+ + 2-Hydroxy-5-carboxymethylmuconate-Semialdehyde -> 2 H+ + NADH + 5-Carboxymethyl-2-hydroxymuconate | cytosol | 1.2.1.60 | - | -
OPTCCL: 5 carboxy 2 oxohept 3 enedioate decarboxylation | H+ + 5-Carboxy-2-oxohept-3-enedioate -> CO2 + 2-Hydroxyhepta-2-4-dienedioate | cytosol | - | WP_089745011.1 | -
2HH24DDH: 2hh24dd hydratase | H2O + 2-Hydroxyhepta-2-4-dienedioate -> 4-Hydroxy-2-ketopimelate | cytosol | - | - | -
4H2KPILY: 4h2kpi Lyase | 4-Hydroxy-2-ketopimelate -> Pyruvate + Succinic semialdehyde | cytosol | 4.1.2.52 | - | -